# Styrene degradation - Corynebacterium humireducens
KEGG pathway chm00643
Organism: Corynebacterium humireducens (Prokaryotes > Bacteria > Actinomycetota > Corynebacterium)
Projected from a reference pathway through KEGG orthologs, so not all of it need apply to this organism.
Class: Metabolism > Xenobiotics biodegradation and metabolism

[Reactions]
Acrylamide => Acrylic acid. Acrylic acid + Ammonia <=> Acrylamide + H2O (R05551, EC 3.5.1.4). Catalysed by amidase: B842_12145.
2-Phenylacetamide => Phenylacetic acid. 2-Phenylacetamide + H2O <=> Phenylacetic acid + Ammonia (R02540, EC 3.5.1.4). Catalysed by amidase: B842_12145.
